A KEGG organism pathway
Organism: Streptococcus gallolyticus UCN34 (Prokaryotes > Bacteria > Bacilli > Streptococcus)
Derived from the reference map by orthology, which does not show that the pathway is active here.

[Reactions]
D-Fructose 6-phosphate <=> D-Mannose 6-phosphate. D-Mannose 6-phosphate <=> D-Fructose 6-phosphate (R00772, EC 5.3.1.8). Catalysed by mannose-6-phosphate isomerase: GALLO_0158.
D-Fructose => D-Fructose 6-phosphate. ATP + D-Fructose <=> ADP + D-Fructose 6-phosphate (R00760, EC 2.7.1.4). Catalysed by fructokinase: GALLO_1891.
D-Fructose 6-phosphate => D-Fructose 1,6-bisphosphate. ATP + D-Fructose 6-phosphate <=> ADP + D-Fructose 1,6-bisphosphate (R00756, EC 2.7.1.11). Catalysed by 6-phosphofructokinase 1: pfkA (GALLO_0989).
D-Fructose 1,6-bisphosphate <=> D-Glyceraldehyde 3-phosphate. D-Fructose 1,6-bisphosphate <=> Glycerone phosphate + D-Glyceraldehyde 3-phosphate (R01068, EC 4.1.2.13). Catalysed by fructose-bisphosphate aldolase, class II: fba (GALLO_0255).
D-Glyceraldehyde 3-phosphate <=> Glycerone phosphate (R01015, EC 5.3.1.1). Catalysed by triosephosphate isomerase (TIM): tpi (GALLO_1510).
D-Fructose 1-phosphate <=> Glycerone phosphate + D-Glyceraldehyde (R02568, EC 4.1.2.13). Catalysed by fructose-bisphosphate aldolase, class II: fba.
D-Fructose 1-phosphate => D-Fructose 1,6-bisphosphate. ATP + D-Fructose 1-phosphate <=> ADP + D-Fructose 1,6-bisphosphate (R13203, EC 2.7.1.56). Catalysed by 1-phosphofructokinase: fruK (GALLO_1318).
D-Fructose => D-Fructose 1-phosphate. Protein N(pi)-phospho-L-histidine + D-Fructose <=> Protein histidine + D-Fructose 1-phosphate (R03232, EC 2.7.1.202). Catalysed by fructose PTS system EIIA component: GALLO_0958; fructose PTS system EIIB component: GALLO_0959; fructose PTS system EIIBC or EIIC component: GALLO_0960, GALLO_1317.
D-Mannose => D-Mannose 6-phosphate. Protein N(pi)-phospho-L-histidine + D-Mannose <=> Protein histidine + D-Mannose 6-phosphate (R02630, EC 2.7.1.191). Catalysed by mannose PTS system EIIAB component: GALLO_0350; mannose PTS system EIID component: GALLO_0348.
1,4-beta-D-Mannan => D-Mannose. 1,4-beta-D-Mannan + (n-1) H2O <=> n D-Mannose (R01332, EC 3.2.1.78). Catalysed by mannan endo-1,4-beta-mannosidase: GALLO_0162.
Fructan => D-Fructose. Fructan(n+1) + H2O <=> D-Fructose + Fructan(n) (R00879, EC 3.2.1.80). Catalysed by fructan beta-fructosidase: GALLO_0112.
D-Mannitol 1-phosphate <=> D-Fructose 6-phosphate. D-Mannitol 1-phosphate + NAD+ <=> D-Fructose 6-phosphate + NADH + H+ (R00758, EC 1.1.1.17). Catalysed by mannitol-1-phosphate 5-dehydrogenase: mtlD (GALLO_0996).
Mannitol => D-Mannitol 1-phosphate. Protein N(pi)-phospho-L-histidine + Mannitol <=> Protein histidine + D-Mannitol 1-phosphate (R02704, EC 2.7.1.197). Catalysed by mannitol PTS system EIIA component: GALLO_0396, GALLO_0995; mannitol PTS system EIICBA or EIICB component: GALLO_0993.

[Compounds on the reference map, across all species]
D-Fructose 6-phosphate; D-Fructose; GDP-mannose; Glycerone phosphate; D-Glyceraldehyde 3-phosphate; D-Mannose; (S)-Lactate; L-Sorbose; alpha-D-Glucose; D-Mannose 6-phosphate; GDP-L-fucose; D-Fructose 1,6-bisphosphate; Mannitol; (S)-Lactaldehyde; Mannan; L-Rhamnose; D-Glyceraldehyde; D-Mannose 1-phosphate; D-Mannitol 1-phosphate; beta-D-Fructose 2,6-bisphosphate; D-Sorbitol; L-Rhamnulose; GDP-D-mannuronate; L-Fucose; D-Fructose 1-phosphate; Sorbitol 6-phosphate; L-Fuculose 1-phosphate; L-Rhamnulose 1-phosphate; GDP-4-dehydro-6-deoxy-D-mannose; Fructan; D-Allose; L-Fuconate; L-Fuculose; (Alginate)n; L-Rhamnonate; L-Rhamnofuranose; 1,4-beta-D-Mannan; Sorbose 1-phosphate; D-Allose 6-phosphate; GDP-6-deoxy-D-talose; L-Fucose 1-phosphate; L-Rhamnono-1,4-lactone; GDP-6-deoxy-D-mannose; beta-D-Fructose 2-phosphate; 2-Dehydro-3-deoxy-L-fuconate; 2-Dehydro-3-deoxy-L-rhamnonate; (beta-D-Mannuronate)n; Oligouronide with 4-deoxy-alpha-L-erythro-hex-4-enopyranuronosyl group; ADP-mannose; 2-(alpha-D-Mannosyl)-3-phosphoglycerate; 2-O-(alpha-D-Mannosyl)-D-glycerate; L-Fucono-1,5-lactone; D-Allulose 6-phosphate; 2,4-Diketo-3-deoxy-L-fuconate; beta-L-Fucopyranose

The pathway described above: Fructose and mannose metabolism - Streptococcus gallolyticus UCN34
KEGG pathway sga00051
Class: Metabolism > Carbohydrate metabolism

[Related pathways]
Glycolysis / Gluconeogenesis; Galactose metabolism; Ascorbate and aldarate metabolism; Amino sugar and nucleotide sugar metabolism; Pyruvate metabolism
